Pathway: Fructose and mannose metabolism - Macaca nemestrina (pig-tailed macaque)
KEGG pathway mni00051
Organism: Macaca nemestrina (pig-tailed macaque) (Eukaryotes > Animals > Mammals > Primates)
Genes are placed on KEGG's reference pathway by orthology. The organism may not use every step.
Class: Metabolism > Carbohydrate metabolism

GDP-Man biosynthesis, Man => GDP-Man (module M01015, complete in this genome)
1. D-Mannose => D-Mannose 6-phosphate. ATP + D-Mannose <=> ADP + D-Mannose 6-phosphate (R01326, EC 2.7.1.1). Catalysed by hexokinase: HK2 (105465311), HK1 (105466097), HKDC1 (105466098), HK3 (105484072).
2. D-Mannose 6-phosphate <=> D-Mannose 1-phosphate (R01818, EC 5.4.2.8). Catalysed by phosphomannomutase: PMM1 (105464373), PMM2 (105467799).
3. D-Mannose 1-phosphate => GDP-mannose. GTP + D-Mannose 1-phosphate <=> Diphosphate + GDP-mannose (R00885, EC 2.7.7.13). Catalysed by mannose-1-phosphate guanylyltransferase: GMPPB (105480447), GMPPA (105481271).

GDP-L-Fuc biosynthesis, GDP-Man => GDP-L-Fuc (module M01016, complete in this genome)
1. GDP-mannose => GDP-4-dehydro-6-deoxy-D-mannose. GDP-mannose <=> GDP-4-dehydro-6-deoxy-D-mannose + H2O (R00888, EC 4.2.1.47). Catalysed by GDPmannose 4,6-dehydratase: GMDS (105487306).
2. GDP-4-dehydro-6-deoxy-D-mannose => GDP-L-fucose. GDP-L-fucose + NADP+ <=> GDP-4-dehydro-6-deoxy-D-mannose + NADPH + H+ (R05692, EC 1.1.1.271). Catalysed by GDP-L-fucose synthase: GFUS (105488454).

Further reactions
- D-Fructose 6-phosphate <=> D-Mannose 6-phosphate. D-Mannose 6-phosphate <=> D-Fructose 6-phosphate (R00772, EC 5.3.1.8). Catalysed by mannose-6-phosphate isomerase: MPI (105490968).
- D-Fructose => D-Fructose 6-phosphate. ATP + D-Fructose <=> ADP + D-Fructose 6-phosphate (R00760, EC 2.7.1.1). Catalysed by hexokinase: HK2, HK1, HKDC1, HK3.
- D-Fructose 6-phosphate => D-Fructose 1,6-bisphosphate. ATP + D-Fructose 6-phosphate <=> ADP + D-Fructose 1,6-bisphosphate (R00756, EC 2.7.1.11). Catalysed by 6-phosphofructokinase 1: PFKL (105472537), PFKP (105490824), PFKM (105492929).
- D-Fructose 1,6-bisphosphate => D-Fructose 6-phosphate. D-Fructose 1,6-bisphosphate + H2O <=> D-Fructose 6-phosphate + Orthophosphate (R00762, EC 3.1.3.11). Catalysed by fructose-1,6-bisphosphatase I: FBP2 (105498948), FBP1 (105498949).
- D-Fructose 1,6-bisphosphate <=> D-Glyceraldehyde 3-phosphate. D-Fructose 1,6-bisphosphate <=> Glycerone phosphate + D-Glyceraldehyde 3-phosphate (R01068, EC 4.1.2.13). Catalysed by fructose-bisphosphate aldolase, class I: ALDOC (105476233), ALDOB (105480985), ALDOA (105482887), 105496960.
- D-Glyceraldehyde 3-phosphate <=> Glycerone phosphate (R01015, EC 5.3.1.1). Catalysed by triosephosphate isomerase (TIM): 105468453, 105468817, TPI1 (105484209).
- beta-D-Fructose 2,6-bisphosphate => D-Fructose 6-phosphate. beta-D-Fructose 2,6-bisphosphate + H2O <=> D-Fructose 6-phosphate + Orthophosphate (R00763, EC 3.1.3.46). Catalysed by 6-phosphofructo-2-kinase / fructose-2,6-biphosphatase 3: PFKFB3 (105494360); fructose-2,6-bisphosphatase: TIGAR (105484149); 6-phosphofructo-2-kinase / fructose-2,6-biphosphatase 1: PFKFB1 (105493771); 6-phosphofructo-2-kinase / fructose-2,6-biphosphatase 2: PFKFB2 (105484866); 6-phosphofructo-2-kinase / fructose-2,6-biphosphatase 4: PFKFB4 (105480409).
- D-Fructose => D-Fructose 1-phosphate. ATP + D-Fructose <=> ADP + D-Fructose 1-phosphate (R00866, EC 2.7.1.3). Catalysed by ketohexokinase: KHK (105479765).
- D-Fructose 1-phosphate <=> Glycerone phosphate + D-Glyceraldehyde (R02568, EC 4.1.2.13). Catalysed by fructose-bisphosphate aldolase, class I: ALDOC, ALDOB, ALDOA, 105496960.
- D-Glyceraldehyde => D-Glyceraldehyde 3-phosphate. ATP + D-Glyceraldehyde <=> ADP + D-Glyceraldehyde 3-phosphate (R01059, EC 2.7.1.28). Catalysed by triose/dihydroxyacetone kinase / FAD-AMP lyase (cyclizing): TKFC (105469398).
- beta-D-Fructose 2,6-bisphosphate => beta-D-Fructose 6-phosphate. beta-D-Fructose 2,6-bisphosphate + H2O <=> beta-D-Fructose 6-phosphate + Orthophosphate (R02731, EC 3.1.3.46). Catalysed by 6-phosphofructo-2-kinase / fructose-2,6-biphosphatase 3: PFKFB3; fructose-2,6-bisphosphatase: TIGAR.
- D-Sorbitol <=> D-Fructose. D-Sorbitol + NAD+ <=> D-Fructose + NADH + H+ (R00875, EC 1.1.1.14). Catalysed by L-iditol 2-dehydrogenase: SORD (105491132).
- D-Sorbitol <=> alpha-D-Glucose. D-Sorbitol + NADP+ <=> alpha-D-Glucose + NADPH + H+ (R01787, EC 1.1.1.21). Catalysed by aldehyde reductase: 105471343, 105471344, 105471346, 105471347, AKR1B1 (105471350), 105471447, 105495585.
- L-Fucose => L-Fucose 1-phosphate. ATP + L-Fucose <=> ADP + L-Fucose 1-phosphate (R03161, EC 2.7.1.52). Catalysed by fucokinase: FCSK (105491544).
- L-Fucose 1-phosphate <=> GDP-L-fucose. GTP + L-Fucose 1-phosphate <=> Diphosphate + GDP-L-fucose (R01951, EC 2.7.7.30). Catalysed by fucose-1-phosphate guanylyltransferase: FPGT (105482650).
- L-Fuconate => 2-Dehydro-3-deoxy-L-fuconate. L-Fuconate <=> 2-Dehydro-3-deoxy-L-fuconate + H2O (R03688, EC 4.2.1.68). Catalysed by L-fuconate dehydratase: ENOSF1 (105464651).
- alpha-L-Fucopyranose <=> beta-L-Fucopyranose (R10764, EC 5.1.3.29). Catalysed by L-fucose mutarotase: FUOM (105471235).

Modules complete in this genome
- GDP-L-Fuc biosynthesis, GDP-Man => GDP-L-Fuc (M01016)
- GDP-Man biosynthesis, Man => GDP-Man (M01015)
- GDP-Man biosynthesis, Fru-6P => GDP-Man (M01000)
